NAD(+) biosynthesis in Neptunomonas antarctica

Class: Cofactor biosynthesis. Proteins placed by automatic annotation (unreviewed entries).

Sub-pathway: iminoaspartate from L-aspartate (oxidase route)
Step 1 of 1: L-aspartate oxidase (EC 1.4.3.16). Genes: SAMN05421760_107173 (A0A1N7N0E3)
  L-aspartate + O2 = iminosuccinate + H2O2 [RHEA:25876]

Sub-pathway: nicotinate D-ribonucleotide from quinolinate
Step 1 of 1: nicotinate-nucleotide diphosphorylase (carboxylating) (EC 2.4.2.19). Genes: SAMN05421760_11013 (A0A1N7NL93)
  nicotinate beta-D-ribonucleotide + CO2 + diphosphate = quinolinate + 5-phospho-alpha-D-ribose 1-diphosphate + 2 H(+) [RHEA:12733]

Sub-pathway: deamido-NAD(+) from nicotinate D-ribonucleotide
Step 1 of 1: nicotinate-nucleotide adenylyltransferase (EC 2.7.7.18). Genes: nadD (SAMN05421760_101718, A0A1N7J7A6)
  nicotinate beta-D-ribonucleotide + ATP + H(+) = deamido-NAD(+) + diphosphate [RHEA:22860]

Sub-pathway: NAD(+) from deamido-NAD(+) (ammonia route)
Step 1 of 1: NAD(+) synthase (EC 6.3.1.5). Genes: nadE (SAMN05421760_10628, A0A1N7MGE5)
  deamido-NAD(+) + NH4(+) + ATP = AMP + diphosphate + NAD(+) + H(+) [RHEA:21188]

Not placed at a step:
Other members. Genes: SAMN05421760_102301 (A0A1N7KAZ2)
